Organism: Oryza sativa Japonica Group
Source: MapMan bin assignment (MapMan store resource 541)

Genes assigned to this bin (1):
- LOC4348915 (mitochondrial import inner membrane translocase subunit PAM16 like 2)

MapMan bin: Protein translocation > mitochondrion > inner mitochondrion membrane TIM translocation system > accessory PAM module > associated co-chaperone component Pam16
Identifier: 23.2.2.6.3
Parent bin: Protein translocation > mitochondrion > inner mitochondrion membrane TIM translocation system > accessory PAM module
